GMP biosynthesis via salvage pathway in Gluconacetobacter tumulisoli

Class: Purine metabolism. Proteins placed by automatic annotation (unreviewed entries).

Sub-pathway: GMP from guanine
Step 1 of 1: hypoxanthine phosphoribosyltransferase (EC 2.4.2.8); xanthine phosphoribosyltransferase (EC 2.4.2.22). Genes: gpt (HLH28_02085, A0A7W4PK28)
  GMP + diphosphate = guanine + 5-phospho-alpha-D-ribose 1-diphosphate [RHEA:25424]
  IMP + diphosphate = hypoxanthine + 5-phospho-alpha-D-ribose 1-diphosphate [RHEA:17973]
  XMP + diphosphate = xanthine + 5-phospho-alpha-D-ribose 1-diphosphate [RHEA:10800]
